UDP-N-acetyl-alpha-D-glucosamine biosynthesis in Planococcus lenghuensis

Class: Nucleotide-sugar biosynthesis. Proteins placed by automatic annotation (unreviewed entries).

Sub-pathway: UDP-N-acetyl-alpha-D-glucosamine from N-acetyl-alpha-D-glucosamine 1-phosphate
Step 1 of 1: UDP-N-acetylglucosamine diphosphorylase (EC 2.7.7.23); glucosamine-1-phosphate N-acetyltransferase (EC 2.3.1.157). Genes: glmU (B0X71_00235, A0A1Q2KUB2)
  N-acetyl-alpha-D-glucosamine 1-phosphate + UTP + H(+) = UDP-N-acetyl-alpha-D-glucosamine + diphosphate [RHEA:13509]
  alpha-D-glucosamine 1-phosphate + acetyl-CoA = N-acetyl-alpha-D-glucosamine 1-phosphate + CoA + H(+) [RHEA:13725]
